Bacillus paralicheniformis RSC-3

Carbohydrate-active enzymes of this genome, by CAZy family (locus or protein name [GenBank protein]).
Taxonomy ID: 1648923
Lineage: cellular organisms; Bacteria; Bacillati; Bacillota; Bacilli; Caryophanales; Bacillaceae; Bacillus; Bacillus subtilis group
Glycoside Hydrolases (GH) in 72 proteins; GlycosylTransferases (GT) in 46 proteins; Polysaccharide Lyases (PL) in 10 proteins; Carbohydrate Esterases (CE) in 14 proteins; Auxiliary Activitys (AA) in 1 proteins; Carbohydrate-Binding Modules (CBM) in 26 proteins

GH1 (6): RSC3_00694 (fragment) [BCE13338.1]; RSC3_04343 [BCE16987.1]; RSC3_00288 [BCE12932.1]; RSC3_04396 [BCE17040.1]; RSC3_02665 [BCE15309.1]; RSC3_04369 [BCE17013.1]
GH3 (1): RSC3_00074 [BCE12718.1]
GH3+CBM92 (1): RSC3_03734 [BCE16378.1]
GH4 (5): RSC3_00824 [BCE13468.1]; RSC3_04270 [BCE16914.1]; RSC3_01134 [BCE13778.1]; RSC3_00231 [BCE12875.1]; RSC3_02917 [BCE15561.1]
GH5 (3): RSC3_01825 (fragment) [BCE14469.1]; RSC3_01824 (fragment) [BCE14468.1]; RSC3_01826 [BCE14470.1]
GH5+CBM3 (1): RSC3_02102 [BCE14746.1]
GH8 (1): RSC3_01251 [BCE13895.1]
GH9+CBM3 (1): RSC3_01821 [BCE14465.1]
GH11 (1): RSC3_00493 [BCE13137.1]
GH12 (1): RSC3_03480 [BCE16124.1]
GH13 (7): RSC3_03476 (fragment) [BCE16120.1]; RSC3_03420 [BCE16064.1]; RSC3_00594 (fragment) [BCE13238.1]; RSC3_00603 [BCE13247.1]; RSC3_00593 (fragment) [BCE13237.1]; RSC3_00761 [BCE13405.1]; RSC3_03477 (fragment) [BCE16121.1]
GH16 (1): RSC3_03248 [BCE15892.1]
GH18 (3): RSC3_00749 [BCE13393.1]; RSC3_00235 [BCE12879.1]; RSC3_04579 [BCE17223.1]
GH18+CBM5 (1): RSC3_00234 [BCE12878.1]
GH23 (2): RSC3_01261 [BCE13905.1]; RSC3_02254 [BCE14898.1]
GH26 (1): RSC3_00679 [BCE13323.1]
GH28 (1): RSC3_03697 [BCE16341.1]
GH30 (1): RSC3_03772 [BCE16416.1]
GH31 (4): RSC3_03732 (fragment) [BCE16376.1]; RSC3_03733 (fragment) [BCE16377.1]; RSC3_02136 (fragment) [BCE14780.1]; RSC3_02135 (fragment) [BCE14779.1]
GH32 (4): RSC3_04190 [BCE16834.1]; RSC3_04350 [BCE16994.1]; RSC3_03854 [BCE16498.1]; RSC3_02983 (fragment) [BCE15627.1]
GH32+CBM66 (1): RSC3_02982 (fragment) [BCE15626.1]
GH33 (1): RSC3_03684 [BCE16328.1]
GH42 (3): RSC3_00353 [BCE12997.1]; RSC3_01398 [BCE14042.1]; RSC3_04459 [BCE17103.1]
GH43 (3): RSC3_04400 [BCE17044.1]; RSC3_03208 [BCE15852.1]; RSC3_01310 [BCE13954.1]
GH43+CBM6 (1): RSC3_03773 [BCE16417.1]
GH43+CBM91 (3): RSC3_00833 [BCE13477.1]; RSC3_00834 [BCE13478.1]; RSC3_02978 [BCE15622.1]
GH48 (2): RSC3_01822 (fragment) [BCE14466.1]; RSC3_01823 (fragment) [BCE14467.1]
GH51 (1): RSC3_03200 [BCE15844.1]
GH53 (1): RSC3_04458 [BCE17102.1]
GH65 (1): RSC3_00602 [BCE13246.1]
GH68 (1): RSC3_03853 [BCE16497.1]
GH73 (1): RSC3_03978 [BCE16622.1]
GH105 (2): RSC3_01387 [BCE14031.1]; RSC3_03348 [BCE15992.1]
GH126 (1): RSC3_04409 [BCE17053.1]
GH171 (1): RSC3_00073 [BCE12717.1]
GT1 (3): RSC3_00445 [BCE13089.1]; RSC3_00807 [BCE13451.1]; RSC3_01914 [BCE14558.1]
GT2 (12): RSC3_04412 [BCE17056.1]; RSC3_00774 [BCE13418.1]; RSC3_03967 [BCE16611.1]; RSC3_03830 [BCE16474.1]; RSC3_00852 [BCE13496.1]; RSC3_02197 [BCE14841.1]; RSC3_03828 [BCE16472.1]; RSC3_03966 [BCE16610.1]; RSC3_04187 [BCE16831.1]; RSC3_04360 [BCE17004.1]; RSC3_03951 [BCE16595.1]; RSC3_03833 (fragment) [BCE16477.1]
GT4 (10): RSC3_02465 [BCE15109.1]; RSC3_03950 [BCE16594.1]; RSC3_02257 [BCE14901.1]; RSC3_03377 [BCE16021.1]; RSC3_02152 [BCE14796.1]; RSC3_02779 (fragment) [BCE15423.1]; RSC3_02778 (fragment) [BCE15422.1]; RSC3_03834 [BCE16478.1]; RSC3_03832 [BCE16476.1]; RSC3_03957 [BCE16601.1]
GT4+GT2 (1): RSC3_00773 [BCE13417.1]
GT5 (1): RSC3_03417 [BCE16061.1]
GT8 (1): RSC3_04244 [BCE16888.1]
GT26 (1): RSC3_03976 [BCE16620.1]
GT28 (3): RSC3_02406 [BCE15050.1]; RSC3_01669 [BCE14313.1]; RSC3_03461 [BCE16105.1]
GT35 (1): RSC3_03416 [BCE16060.1]
GT51 (4): RSC3_01080 [BCE13724.1]; RSC3_03508 [BCE16152.1]; RSC3_04151 [BCE16795.1]; RSC3_02450 [BCE15094.1]
GT119 (6): RSC3_04200 [BCE16844.1]; RSC3_04201 [BCE16845.1]; RSC3_01668 [BCE14312.1]; RSC3_00586 [BCE13230.1]; RSC3_01627 [BCE14271.1]; RSC3_00585 [BCE13229.1]
GT122 (1): RSC3_03831 [BCE16475.1]
GTnc (1): RSC3_00772 [BCE13416.1]
PL1 (3): RSC3_04306 [BCE16950.1]; RSC3_03235 [BCE15879.1]; RSC3_01425 [BCE14069.1]
PL3 (1): RSC3_03886 [BCE16530.1]
PL9 (2): RSC3_02111 (fragment) [BCE14755.1]; RSC3_02110 (fragment) [BCE14754.1]
PL11 (2): RSC3_01394 (fragment) [BCE14038.1]; RSC3_01392 [BCE14036.1]
PL26 (2): RSC3_01399 (fragment) [BCE14043.1]; RSC3_01400 (fragment) [BCE14044.1]
CE4 (5): RSC3_00592 [BCE13236.1]; RSC3_01838 [BCE14482.1]; RSC3_02535 [BCE15179.1]; RSC3_00795 [BCE13439.1]; RSC3_00063 [BCE12707.1]
CE7 (1): RSC3_00280 [BCE12924.1]
CE8 (1): RSC3_03679 [BCE16323.1]
CE9 (1): RSC3_04518 [BCE17162.1]
CE12 (5): RSC3_04287 (fragment) [BCE16931.1]; RSC3_01393 [BCE14037.1]; RSC3_01389 [BCE14033.1]; RSC3_01396 (fragment) [BCE14040.1]; RSC3_01397 (fragment) [BCE14041.1]
CE14 (1): RSC3_02466 [BCE15110.1]
AA10 (1): RSC3_00439 [BCE13083.1]
CBM6 (1): RSC3_03735 [BCE16379.1]
CBM34+GH13 (1): RSC3_00597 [BCE13241.1]
CBM50 (5): RSC3_02523 [BCE15167.1]; RSC3_03094 [BCE15738.1]; RSC3_03127 [BCE15771.1]; RSC3_01541 [BCE14185.1]; RSC3_01358 [BCE14002.1]
CBM50+CBM50 (5): RSC3_04580 [BCE17224.1]; RSC3_01322 [BCE13966.1]; RSC3_02264 [BCE14908.1]; RSC3_00981 [BCE13625.1]; RSC3_02531 [BCE15175.1]
CBM50+CBM50+CBM50+CBM50 (1): RSC3_02329 [BCE14973.1]
CBM50+CBM50+GH18 (1): RSC3_01918 [BCE14562.1]
CBM63 (1): RSC3_02338 [BCE14982.1]
CBM68+CBM48+GH13 (1): RSC3_03325 [BCE15969.1]